Organism: Sandaracinobacteroides saxicola. Proteins placed by automatic annotation (unreviewed entries).

Member: 3-hydroxyisobutyrate dehydrogenase (EC 1.1.1.31). Genes: mmsB (H3309_14790, A0A7G5IGS2)
  3-hydroxy-2-methylpropanoate + NAD(+) = 2-methyl-3-oxopropanoate + NADH + H(+) [RHEA:17681]

Pathway: L-valine degradation (amino-acid degradation) in Sandaracinobacteroides saxicola.
